Nucleotides and nucleic acids in Virgibacillus necropolis LMG 19488
Subsystem of EMBL GEMs Virgibacillus necropolis LMG 19488, a genome-scale metabolic model of Virgibacillus necropolis LMG 19488. It holds 9 reactions and 7 genes.
The model file names no subsystems; reactions are grouped by the subsystem or pathway that their identifiers have in BiGG, VMH, KEGG or MetaCyc, so a group may be only a fragment of its pathway.

1. Deoxycytidine kinase (ADADir), EC 2.7.1.145, 2.7.1.213, 2.7.1.74
   ATP + Deoxycytidine => ADP + DCMP + H+  (cytosol)
   Genes: WP_089530350.1

2. Deoxyinosine kinase (DINSK)
   ATP + Deoxyinosine => ADP + DIMP  (cytosol)
   Genes: WP_089530349.1

3. NAD kinase  GTP (NADK1), EC 2.7.1.23
   GTP + NAD+ => GDP + H+ + NADP+  (cytosol)
   Genes: WP_089533505.1

4. NAD kinase  dATP (NADK2), EC 2.7.1.23
   DATP + NAD+ => DADP + H+ + NADP+  (cytosol)
   Genes: WP_089533505.1

5. NAD kinase  dGTP (NADK3), EC 2.7.1.23
   DGTP + NAD+ => DGDP + H+ + NADP+  (cytosol)
   Genes: WP_089533505.1

6. NAD kinase  dCTP (NADK4), EC 2.7.1.23
   DCTP + NAD+ => DCDP + H+ + NADP+  (cytosol)
   Genes: WP_089533505.1

7. NAD kinase  dTTP (NADK5), EC 2.7.1.23
   DTTP + NAD+ => DTDP + H+ + NADP+  (cytosol)
   Genes: WP_089533505.1

8. Phosphoribosylformylglycinamidine synthase (PRFGS_1), EC 6.3.5.3
   ATP + N2-Formyl-N1-(5-phospho-D-ribosyl)glycinamide + L-Glutamine + H2O => ADP + 2-(Formamido)-N1-(5-phospho-D-ribosyl)acetamidine + L-Glutamate + 2 H+ + Phosphate  (cytosol)
   Genes: WP_089534000.1 and WP_089534001.1 and WP_089534002.1

9. Phosphoribosylaminoimidazole synthetase (PRAIS_1), EC 6.3.3.1
   ATP + 2-(Formamido)-N1-(5-phospho-D-ribosyl)acetamidine => ADP + 5-amino-1-(5-phospho-D-ribosyl)imidazole + H+ + Phosphate  (cytosol)
   Genes: WP_089533998.1